GMP biosynthesis in Opisthorchis felineus

Class: Purine metabolism. Proteins placed by automatic annotation (unreviewed entries).

Other members. Genes: CRM22_002467 (A0A4S2M5V9)
